A KEGG organism pathway
Organism: Draconibacterium halophilum (Prokaryotes > Bacteria > Bacteroidota > Draconibacterium)
The steps and any description are KEGG's general ones. This genome's genes are matched to them by orthology.
Only part of this genome's gene assignments is listed here.

Reaction sequence 1 (genes listed for only part of it):
Step 1: D-Ribulose 5-phosphate + Formaldehyde => D-arabino-Hex-3-ulose 6-phosphate. Reaction R05338.
Step 2: D-arabino-Hex-3-ulose 6-phosphate => D-Fructose 6-phosphate. Reaction R05339.
Step 3: D-Fructose 6-phosphate => D-Fructose 1,6-bisphosphate. ATP + D-Fructose 6-phosphate <=> ADP + D-Fructose 1,6-bisphosphate (R00756, EC 2.7.1.11). Catalysed by ATP-dependent phosphofructokinase / diphosphate-dependent phosphofructokinase: G0Q07_05925.
Step 4: D-Fructose 1,6-bisphosphate <=> D-Glyceraldehyde 3-phosphate. D-Fructose 1,6-bisphosphate <=> Glycerone phosphate + D-Glyceraldehyde 3-phosphate (R01068, EC 4.1.2.13). Catalysed by fructose-bisphosphate aldolase, class II: fbaA (G0Q07_02200).

Further reactions:
* 2-Phospho-D-glycerate <=> Phosphoenolpyruvate. 2-Phospho-D-glycerate <=> Phosphoenolpyruvate + H2O (R00658, EC 4.2.1.11). Catalysed by enolase 1/2/3: eno (G0Q07_12585).
* Phosphoenolpyruvate => Oxaloacetate. Orthophosphate + Oxaloacetate <=> H2O + Phosphoenolpyruvate + CO2 (R00345, EC 4.1.1.31). Catalysed by phosphoenolpyruvate carboxylase: G0Q07_17035.
* Acetyl phosphate <=> Acetyl-CoA. Acetyl-CoA + Orthophosphate <=> CoA + Acetyl phosphate (R00230, EC 2.3.1.8). Catalysed by phosphate acetyltransferase: pta (G0Q07_06080).
* (5-Formylfuran-3-yl)methyl phosphate => [5-(Aminomethyl)furan-3-yl]methyl phosphate. (5-Formylfuran-3-yl)methyl phosphate + L-Alanine <=> [5-(Aminomethyl)furan-3-yl]methyl phosphate + Pyruvate (R11038, EC 2.6.1.108). Catalysed by (5-formylfuran-3-yl)methyl phosphate transaminase: G0Q07_10800.
* 3-Phosphonooxypyruvate => O-Phospho-L-serine. O-Phospho-L-serine + 2-Oxoglutarate <=> 3-Phosphonooxypyruvate + L-Glutamate (R04173, EC 2.6.1.52). Catalysed by phosphoserine aminotransferase: serC (G0Q07_05680).
* 2-Phospho-D-glycerate <=> 3-Phospho-D-glycerate (R01518, EC 5.4.2.11). Catalysed by 2,3-bisphosphoglycerate-dependent phosphoglycerate mutase: G0Q07_07485.

The pathway described above: Methane metabolism - Draconibacterium halophilum
KEGG pathway drc00680
Class: Metabolism > Energy metabolism

Methane is metabolized principally by methanotrophs and methanogens in the global carbon cycle. Methanotrophs consume methane as the only source of carbon, while methanogens produce methane as a metabolic byproduct. Methylotrophs, which are microorganisms that can obtain energy for growth by oxidizing one-carbon compounds, such as methanol and methane, are situated between methanotrophs and methanogens. Methanogens can obtain energy for growth by converting a limited number of substrates to methane under anaerobic conditions. Three types of methanogenic pathways are known: CO2 to methane, methanol to methane, and acetate to methane. Methanogens use 2-mercaptoethanesulfonate (CoM; coenzyme M) as the terminal methyl carrier in methanogenesis and have four enzymes for CoM biosynthesis. Coenzyme B-Coenzyme M heterodisulfide reductase (Hdr), requiring for the final reaction steps of methanogenic pathway, is divided into two types: cytoplasmic HdrABC in most methanogens and membrane-bound HdrED in Methanosarcina species. In methanotrophs and methyltrophs methane is oxidized to form formaldehyde, which is at the diverging point for further oxidation to CO2 for energy source and assimilation for biosynthesis. There are three pathways that convert formaldehyde to C2 or C3 compounds: serine pathway, ribulose monophosphate pathway, and xylulose monophosphate pathway. The first two pathways are found in prokaryotes and the third is found in yeast. As a special case of methylotrophs, various amines can be used as carbon sources in trimethylamine metabolism.
